Pathway: Wnt signaling pathway - Saccoglossus kowalevskii (acorn worm)
KEGG pathway sko04310
Organism: Saccoglossus kowalevskii (acorn worm) (Eukaryotes > Animals > other Deuterostomes > Hemichordates)
Derived from the reference map by orthology, which does not show that the pathway is active here.
Class: Environmental Information Processing > Signal transduction

Interactions and regulation (reference wiring, genes placed by orthology):
Key: -> activation, -| inhibition, => induced expression, =| repressed expression, --- binding, -+- dissociation, ..> indirect effect, -/- lost interaction, ... state change.
100313715 [RSPO2] is linked to 102806797 [LGR6] (relation type not given)
100313715 [RSPO2] -| 100376149 [ZNRF3]
100376149 [ZNRF3] -| FZD1 group (FZD1, 100375157 [FZD4], 100313610 [FZD5_8], 100375175 [FZD9_10])
FZD1 group ..> dvl
dvl -| gsk3b
dvl --- csnk2a1/100366967 [CSNK2B]
gsk3b --- frat1
gsk3b -| ctnnb1 (phosphorylation)
frat1 --- dvl
ctnnb1 -> tcf7l
tcf7l => myc; 100313553 [JUN]; ccnd
100313706 [PORCN] -> Wnt2 group (Wnt2, Wnt3, Wnt4, Wnt5, Wnt6, Wnt7, Wnt8, Wnt9, Wnt10, Wnt11, Wnt1, 100329104 [WNT7], 100370081 [WNT16])
Wnt2 group -> FZD1 group; 100377093 [LRP5_6]/102801037 [LRP5_6]/102803408 [LRP5_6]
100377093 [LRP5_6]/102801037 [LRP5_6]/102803408 [LRP5_6] --- FZD1 group
100313685 [NOTUM]/100372731 [NOTUM]/102809268 [NOTUM] -| Wnt2 group
SFRP1/5/102805879 [FRZB] -| Wnt2 group; FZD1 group
100370476 [PKA]/100374103 [PKA] --- 100369635 [PSEN1]
100370476 [PKA]/100374103 [PKA] -| gsk3b
100370476 [PKA]/100374103 [PKA] phosphorylates ctnnb1
100369635 [PSEN1] -> ctnnb1
csnk1a1/100378233 [CSNK1A] --- axin1; ctnnb1
axin1 --- dvl; gsk3b; apc; ctnnb1
apc --- ctnnb1; dvl
100313751 [MAP3K7] phosphorylates 100313664 [NLK]
100313664 [NLK] -| tcf7l (phosphorylation)
100368502 [SIRT1] -| ctnnb1
RUVBL1 --- tcf7l; ctnnb1
100369846 [SMAD4] -> tcf7l
Wif -| Wnt2 group
dkk1/2 -| 100377093 [LRP5_6]/102801037 [LRP5_6]/102803408 [LRP5_6]
bambi -> 100377093 [LRP5_6]/102801037 [LRP5_6]/102803408 [LRP5_6]; FZD1 group (binding/association)
bambi -> dvl
102808940 [APCDD1] -| Wnt2 group; 100377093 [LRP5_6]/102801037 [LRP5_6]/102803408 [LRP5_6]
apc --- 100313722 [SKP1]
100313722 [SKP1] --- TBL1XR1
TBL1XR1 --- apc
TBL1XR1 ubiquitinates ctnnb1
100375002 [SIAH1] --- 102803541 [CACYBP]; ctnnb1
102803541 [CACYBP] --- 100313722 [SKP1]
100329075 [FBXW1_11] ubiquitinates ctnnb1
100329075 [FBXW1_11] --- 100313722 [SKP1]
100313722 [SKP1] --- 100376800 [CUL1]
100373494 [CTBP] -| tcf7l
groucho -| tcf7l
100377263 [CTNND2] -| tcf7l
100370332 [RHOA] ..> 100374258 [JNK]
100370332 [RHOA] -+- 100376438 [DAAM]
100370332 [RHOA] -> 100371856 [ROCK2]/102807548 [ROCK2]
100376438 [DAAM] --- dvl
dvl ..> 100378084 [RAC1]/102804696 [RAC1]
dvl --- 100366803 [VANGL]; 100329052 [PRICKLE]
100329052 [PRICKLE] --- 100366803 [VANGL]
100378084 [RAC1]/102804696 [RAC1] -> 100374258 [JNK]
Wnt11 -> FZD1 group
FZD1 group --- 100329057 [ROR1]; 100313721 [RYK]
Invs --- dvl
Wnt5 -> FZD1 group
FZD1 group ..> 100376870 [PLCB]/100377106 [PLCB]
100376870 [PLCB]/100377106 [PLCB] is linked to CAMK2D, cna1/100313566 [PPP3R]/100368018 [PPP3R] and 100370447 [PRKCB] via Calcium cation

Genes:
100313706: porcupine-like protein [K00181; EC 2.3.1.250]
Wnt1 (100303492): wingless-type MMTV integration site family, member 1 [K03209]
Wnt2 (100303493): wingless-type MMTV integration site family member 2 [K00182]
Wnt3 (100303494): wingless-type MMTV integration site family, member 3 [K00312]
Wnt4 (100329013): wingless-type MMTV integration site family member 4 [K00408]
Wnt5 (100313542): wingless-type MMTV integration site family, member 5 [K00444]
Wnt6 (100313763): wingless-type MMTV integration site family, member 6 [K00445]
Wnt7 (100313764): wingless-type MMTV integration site family, member 7 [K00572]
100329104: WntA-like protein [K00572]
Wnt8 (100313765): wingless-type MMTV integration site family, member 8 [K00714]
Wnt9 (100313766): wingless-type MMTV integration site family, member 9 [K01064]
Wnt10 (100329012): wingless-type MMTV integration site family member 10 [K01357]
Wnt11 (100313541): wingless-type MMTV integration site family, member 11 [K01384]
100370081: protein Wnt-16-like [K01558]
100313685: notum protein [K19882; EC 3.1.1.98]
100372731: uncharacterized LOC100372731 [K19882; EC 3.1.1.98]
102809268: protein notum homolog [K19882; EC 3.1.1.98]
Wif (100313540): Wnt inhibitory factor [K01691]
dkk1/2 (100303547): dickkopf homolog 1/2 [K02165]
102805879: secreted frizzled-related protein 3-like [K25481]
SFRP1/5 (100313730): secreted frizzled-related protein 1/5 [K02222]
100313715: R-spondin [K23097]
102806797: leucine-rich repeat-containing G-protein coupled receptor 5-like [K08399]
100376149: E3 ubiquitin-protein ligase ZNRF3-like [K16273; EC 2.3.2.27]
FZD1 (100372934): frizzled homolog 1 (Drosophila) [K02432]
100375157: frizzled-4-like [K02354]
100313610: frizzled 5/8-like protein receptor [K02375]
100375175: frizzled-10-like [K02842]
100377093: low-density lipoprotein receptor-related protein 6-like [K03068]
102801037: low-density lipoprotein receptor-related protein 4-like [K03068]
102803408: low-density lipoprotein receptor-related protein 5-like [K03068]
bambi (100302750): BMP and activin membrane-bound inhibitor homolog [K10162]
102808940: protein APCDD1-like [K25812]
dvl (100374125): dishevelled, dsh homolog [K02353]
frat1 (100303596): GSK-3 binding protein FRAT1 [K03069]
csnk2a1 (100303588): casein kinase 2, alpha 1 polypeptide [K03097; EC 2.7.11.1]
100366967: casein kinase II subunit beta-like [K03115]
gsk3b (100303595): glycogen synthase kinase 3 beta [K03083; EC 2.7.11.26]
ctnnb1 (100303569): beta-catenin protein [K02105]
axin1 (100303567): axis inhibitor 1 [K02157]
apc (100371477): adenomatous polyposis coli [K02085]
csnk1a1 (100303587): casein kinase 1, alpha 1 [K08957; EC 2.7.11.1]
100378233: casein kinase I isoform alpha-like [K08957; EC 2.7.11.1]
tcf7l (100303556): transcription factor 7-like protein [K04491]
100370351: protein chibby homolog 1-like [K23402]
102802512: colorectal mutant cancer protein-like [K26734]
100368502: NAD-dependent protein deacetylase sirtuin-1-like [K11411; EC 2.3.1.286]
100373494: C-terminal-binding protein 2-like [K04496; EC 1.1.1.428]
groucho (100303594): groucho protein [K04497]
100377263: armadillo repeat protein deleted in velo-cardio-facial syndrome-like [K23491]
RUVBL1 (100378466): RuvB-like 1 (E. coli) [K04499; EC 5.6.2.4]
100369846: mothers against decapentaplegic homolog 4-like [K04501]
Smad2/3 (100313734): Smad2/3 transcription factor [K23605]
100313751: TGF-beta activated kinase-like protein [K04427; EC 2.7.11.25]
100313664: nemo-like protein kinase [K04468; EC 2.7.11.24]
myc (100303478): myc proto-oncogene protein [K04377]
100313553: AP1-like transcription factor [K04448]
ccnd (100303589): cyclin D [K10151]
100369635: presenilin-1-like [K04505; EC 3.4.23.-]
100370476: cAMP-dependent protein kinase catalytic subunit beta-like [K04345; EC 2.7.11.11]
100374103: cGMP-dependent protein kinase 1-like [K04345; EC 2.7.11.11]
100375002: E3 ubiquitin-protein ligase SIAH1-like [K04506; EC 2.3.2.27]
102803541: calcyclin-binding protein-like [K04507]
100313722: S-phase kinase associated protein 1-like protein [K03094]
TBL1XR1 (100368910): transducin (beta)-like 1 X-linked receptor 1 [K04508]
100329075: beta-TCRP E3 ligase [K03362]
100376800: cullin-1-like [K03347]
100329057: receptor tyrosine kinase-like orphan receptor [K05122; EC 2.7.10.1]
100313721: Ryk-like tyrosine kinase [K05128; EC 2.7.10.1]
100366803: vang-like protein 2-like [K04510]
100329052: prickle2-like protein [K04511]
Invs (100329035): inversin protein [K19626]
100376438: disheveled-associated activator of morphogenesis 1-like [K04512]
100370332: transforming protein RhoA-like [K04513]
100371856: rho-associated protein kinase 2-like [K17388; EC 2.7.11.39]
102807548: uncharacterized LOC102807548 [K17388; EC 2.7.11.39]
100378084: ras-related C3 botulinum toxin substrate 2-like [K04392]
102804696: rho-related BTB domain-containing protein 2-like [K04392]
100374258: mitogen-activated protein kinase 10-like [K04440; EC 2.7.11.24]
100376870: 1-phosphatidylinositol 4,5-bisphosphate phosphodiesterase classes I and II-like [K05858; EC 3.1.4.11]
100377106: 1-phosphatidylinositol 4,5-bisphosphate phosphodiesterase beta-4-like [K05858; EC 3.1.4.11]
CAMK2D (100371971): calcium/calmodulin-dependent protein kinase II delta [K04515; EC 2.7.11.17]
cna1 (100303571): calcineurin A protein catalytic subunit [K04348; EC 3.1.3.16]
100313566: calcineurin B regulatory subunit [K06268]
100368018: calcineurin subunit B type 1-like [K06268]
100370447: protein kinase C beta type-like [K19662; EC 2.7.11.13]
